# Various types of N-glycan biosynthesis - Solea solea (common sole)
KEGG pathway ssoe00513
Organism: Solea solea (common sole) (Eukaryotes > Animals > Fishes > other Teleostei)
Projected from a reference pathway through KEGG orthologs, so not all of it need apply to this organism.
Class: Metabolism > Glycan biosynthesis and metabolism

Reactions
* (Glc)3 (GlcNAc)2 (Man)9 (PP-Dol)1 + Protein asparagine => Dolichyl diphosphate + (Glc)3 (GlcNAc)2 (Man)9 (Asn)1. Protein asparagine + G00008 <=> Dolichyl diphosphate + G00009 (R05976, EC 2.4.99.18). Catalysed by dolichyl-diphosphooligosaccharide---protein glycosyltransferase subunit 4: ost4 (131443699); dolichyl-diphosphooligosaccharide---protein glycosyltransferase: 131447930, stt3a (131458406), 131471235; dolichyl-diphosphooligosaccharide---protein glycosyltransferase subunit 1 (ribophorin I): rpn1 (131461417); dolichyl-diphosphooligosaccharide---protein glycosyltransferase subunit 2 (ribophorin II): rpn2 (131461158); dolichyl-diphosphooligosaccharide---protein glycosyltransferase subunit DAD1/OST2: dad1 (131464011); dolichyl-diphosphooligosaccharide---protein glycosyltransferase subunit DDOST/WBP1: ddost (131467995); dolichyl-diphosphooligosaccharide---protein glycosyltransferase subunit MAGT1/TUSC3: tusc3 (131467698), 131472998; oligosaccharyltransferase complex subunit OSTC: ostc (131456491); transmembrane protein 258: tmem258 (131469467); dolichyl-diphosphooligosaccharide--protein glycosyltransferase subunit KCP2: krtcap2 (131471210).
* (GlcNAc)2 (Man)9 (Asn)1 => (GlcNAc)2 (Man)8 (Asn)1. H2O + G00011 <=> D-Mannose + G10694 (R06722, EC 3.2.1.209). Catalysed by endoplasmic reticulum Man9GlcNAc2 1,2-alpha-mannosidase: man1b1a (131446224), man1b1b (131463913).
* (GlcNAc)2 (Man)8 (Asn)1 => (GlcNAc)2 (Man)5 (Asn)1. G10694 + 3 H2O <=> G00012 + 3 D-Mannose (R12479, EC 3.2.1.113). Catalysed by mannosyl-oligosaccharide alpha-1,2-mannosidase: man1a1 (131443492), man1a2 (131455618), 131471944.
* (GlcNAc)2 (Man)5 (Asn)1 => (GlcNAc)3 (Man)5 (Asn)1. UDP-N-acetyl-D-glucosamine + G00012 <=> UDP + G00013 (R05983, EC 2.4.1.101). Catalysed by alpha-1,3-mannosyl-glycoprotein beta-1,2-N-acetylglucosaminyltransferase: mgat1b (131447165), mgat1a (131471935).
* (GlcNAc)3 (Man)5 (Asn)1 => (GlcNAc)3 (Man)3 (Asn)1. G00013 + 2 H2O <=> G00014 + 2 alpha-D-Mannose (R05984, EC 3.2.1.114). Catalysed by alpha-mannosidase II: man2a1 (131446270), man2a2 (131469770).
* (GlcNAc)3 (Man)3 (Asn)1 => (GlcNAc)4 (Man)3 (Asn)1. UDP-N-acetyl-D-glucosamine + G00014 <=> UDP + G00015 (R05985, EC 2.4.1.143). Catalysed by alpha-1,6-mannosyl-glycoprotein beta-1,2-N-acetylglucosaminyltransferase: mgat2 (131443129), si:ch73-91k6.2 (131444117).
* (GlcNAc)4 (Man)3 (Asn)1 => Core fucose. GDP-L-fucose + G00015 <=> GDP + Core fucose (R05988, EC 2.4.1.68). Catalysed by glycoprotein 6-alpha-L-fucosyltransferase: fut8b (131444052).
* Core fucose => (Gal)2 (GlcNAc)4 (LFuc)1 (Man)3 (Asn)1. 2 UDP-D-galactose + Core fucose <=> 2 UDP + G00017 (R05989, EC 2.4.1.38). Catalysed by beta-1,4-galactosyltransferase 1: 131468373, b4galt1l (131472889); beta-1,4-galactosyltransferase 2: b4galt2 (131455095); beta-1,4-galactosyltransferase 3: b4galt3 (131468058), 131471179, si:dkey-199f5.8 (131471217).
* (GlcNAc)3 (Man)3 (Asn)1 => (GlcNAc)3 (LFuc)1 (Man)3 (Asn)1. GDP-L-fucose + G00014 <=> GDP + G10770 (R09319, EC 2.4.1.68). Catalysed by glycoprotein 6-alpha-L-fucosyltransferase: fut8b.
* (Gal)1 (GlcNAc)3 (LFuc)1 (Man)3 (Asn)1 => (Gal)1 (GlcNAc)2 (LFuc)1 (Man)3 (Asn)1. G13057 + H2O <=> N-Acetyl-D-glucosamine + G13058 (R09323, EC 3.2.1.52). Catalysed by hexosaminidase: hexd (131448156).
* UDP-N-acetyl-D-glucosamine + N-Acetyl-D-glucosaminyldiphosphodolichol <=> UDP + N,N'-Chitobiosyldiphosphodolichol (R05970, EC 2.4.1.141). Catalysed by beta-1,4-N-acetylglucosaminyltransferase: alg13 (131466508), zgc:92907 (131472549); beta-1,4-N-acetylglucosaminyltransferase: alg14 (131473044).
* GDP-D-mannose + N,N'-Chitobiosyldiphosphodolichol <=> GDP + G00003 (R05972, EC 2.4.1.142). Catalysed by beta-1,4-mannosyltransferase: alg1 (131475748).
* GDP-D-mannose + G00003 <=> GDP + G00004 (R05973, EC 2.4.1.132). Catalysed by alpha-1,3/alpha-1,6-mannosyltransferase: alg2 (131471466).
* UDP-N-acetyl-D-glucosamine + G00015 <=> UDP + G00020 (R05987, EC 2.4.1.145). Catalysed by alpha-1,3-mannosylglycoprotein beta-1,4-N-acetylglucosaminyltransferase A/B: mgat4a (131451958), zgc:154054 (131472268), mgat4b (131473002).
* G00005 + GDP-D-mannose <=> G10526 + GDP (R06127, EC 2.4.1.131). Catalysed by alpha-1,2-mannosyltransferase: alg11 (131455628).
* G10526 + GDP-D-mannose <=> G00006 + GDP (R06128, EC 2.4.1.131). Catalysed by alpha-1,2-mannosyltransferase: alg11.
* GDP-D-mannose + G00004 <=> GDP + G00005 (R06238, EC 2.4.1.257). Catalysed by alpha-1,3/alpha-1,6-mannosyltransferase: alg2.
* Dolichyl phosphate D-mannose + G00006 <=> Dolichyl phosphate + G10595 (R06258, EC 2.4.1.258). Catalysed by alpha-1,3-mannosyltransferase: alg3 (131464239).
* Dolichyl phosphate D-mannose + G10596 <=> Dolichyl phosphate + G10597 (R06260, EC 2.4.1.260). Catalysed by alpha-1,6-mannosyltransferase: alg12 (131456929).
* Dolichyl phosphate D-mannose + G10597 <=> Dolichyl phosphate + G00007 (R06261, EC 2.4.1.261). Catalysed by alpha-1,2-mannosyltransferase: alg9 (131458174).

Interactions and regulation (reference wiring, genes placed by orthology)
* Key: -> activation, -| inhibition, => induced expression, =| repressed expression, --- binding, -+- dissociation, ..> indirect effect, -/- lost interaction, ... state change.
* man1b1a/man1b1b is linked to man1a1/man1a2/131471944 [MAN1A_C] (relation type not given)
* man1a1/man1a2/131471944 [MAN1A_C] is linked to mgat1b/mgat1a (relation type not given)
* mgat1b/mgat1a is linked to man2a1/man2a2 (relation type not given)
* man2a1/man2a2 is linked to mgat2/si:ch73-91k6.2 (relation type not given)

Other genes on the map
* st3gal3b (131456435): (RefSeq) ST3 beta-galactoside alpha-2,3-sialyltransferase 3b isoform X1 [K00781; EC 2.4.3.6]
* st3gal3a (131466020): (RefSeq) ST3 beta-galactoside alpha-2,3-sialyltransferase 3a [K00781; EC 2.4.3.6]
* b4galnt3b (131469752): (RefSeq) beta-1,4-N-acetylgalactosaminyltransferase 3 [K09656; EC 2.4.1.244]
* b4galnt4a (131470165): (RefSeq) N-acetyl-beta-glucosaminyl-glycoprotein 4-beta-N-acetylgalactosaminyltransferase 1 [K09657; EC 2.4.1.244]
* hexb (131446078): (RefSeq) beta-hexosaminidase subunit beta isoform X1 [K12373; EC 3.2.1.52]
* 131468468: alpha-1,3-mannosyl-glycoprotein 4-beta-N-acetylglucosaminyltransferase C-like isoform X1 [K13748; EC 2.4.1.201, 2.4.1.145]
* 131470265: alpha-1,3-mannosyl-glycoprotein 4-beta-N-acetylglucosaminyltransferase C-like [K13748; EC 2.4.1.201, 2.4.1.145]
* mgat4c (131470320): (RefSeq) alpha-1,3-mannosyl-glycoprotein 4-beta-N-acetylglucosaminyltransferase C [K13748; EC 2.4.1.201, 2.4.1.145]

Modules complete in this genome
* N-glycosylation by oligosaccharyltransferase (M00072)
